One subsystem of EMBL GEMs Herbaspirillum chlorophenolicum CPW301, a genome-scale metabolic model of Herbaspirillum chlorophenolicum CPW301: 3 reactions and 2 genes.
The model file names no subsystems; reactions are grouped by the subsystem or pathway that their identifiers have in BiGG, VMH, KEGG or MetaCyc, so a group may be only a fragment of its pathway.

reaction | equation | compartment | EC | gene rule | PMID
HSDx | L-Homoserine + NAD+ <=> L-Aspartate 4-semialdehyde + H+ + NADH | cytosol | 1.1.1.3 | WP_050466505.1 | -
L-allo-Threonine Aldolase | L-Allo-threonine => Acetaldehyde + Glycine | cytosol | 4.1.2.5 | WP_050468417.1 | -
Threonine aldolase | L-Threonine => Acetaldehyde + Glycine | cytosol | 4.1.2.5 | WP_050468417.1 | -

Genes: WP_050466505.1, WP_050468417.1

Subsystem: Glycine, serine, alanine, and threonine metabolism